Organism: Mus musculus (translated from human by orthology)
Evidence: text mining, prediction, high-throughput screens or automatic expansion of pathway diagrams; not curated as such by hand

Text-mined or predicted regulation:
- Csnk1e acts on [this gene product] [NetworKIN; PMID 17570479]
- Prkdc (DNA-dependent protein kinase catalytic subunit) acts on [this gene product] [NetworKIN; PMID 17570479]
- Stat4 represses transcription of [this gene product] [ORegAnno, DoRothEA confidence D; PMID 22174875]
- Transcription factors without a cited paper, each regulates transcription of [this gene product]: Cebpa [PAZAR, DoRothEA confidence D]; E2f1 [RegNetwork, TRED, DoRothEA confidence D]; Znf318 [ReMap, DoRothEA confidence D]

Target: Fpr1
Identifier: P33766
Protein name: N-formyl peptide receptor 1